Organism: Cucumis sativus L.
Source: MapMan bin assignment (PLAZA 5.0)

Genes assigned to this bin (1):
- CsaV3_1G032650

MapMan bin: Cytoskeleton organisation > actin and tubulin folding > Prefoldin co-chaperone complex > component PFD6
Identifier: 20.3.2.6
Parent bin: Cytoskeleton organisation > actin and tubulin folding > Prefoldin co-chaperone complex
